Clusters of the STRING functional association network
Organism: Leisingera aquaemixtae
Each line gives the genes, then the name.

vsr, hhaIM, CUH99349.1, dcm, ahcY -> DNA methylase, C-5 cytosine-specific, active site, and Hydrolase activity, acting on ether bonds
CUH99844.1, CUH99845.1, rimO, CUH99847.1, CUH99848.1 -> Mixed, incl. TRAM domain, and Glutamate biosynthetic process
topA, holB, CUH98036.1, recJ, dnaG, uvrD, recN, nth, ada_1, dnaX, uvrC, CUH99128.1, xthA_1, dnaN, recF, leuE, recQ_2, polA, dnaE2_1, ada_2, CUH99262.1, xseA, dnaE2_2, dnaE1, uvrB, deaD, CUI00452.1, rapA, priA, ruvC, ruvA, ruvB, ssb, ligA, recG, mfd, recA, ung, lexA, uvrA, alkB, mutS, dnaQ, xseB, dnaA, mutL, dinB, mutX, radA, dnaB, xthA_2, CUI02148.1 -> DNA repair, and Mismatch repair
CUH99515.1, yabJ_3, hcnB, CUH99518.1, hcnC, dctP_1, siaT_3, CUH99522.1, hcaR_2, siaT_7, CUI00100.1, CUI00101.1, CUI00102.1, CUI00103.1, CUI00104.1, CUI00105.1, pucI_1, CUI00107.1, lutR_1, mdlB_2, ComE, ComD, uspG_1, tdh_1, gno, siaT_9, siaT_10, yiaO_2, CUI00587.1, ccpA, siaP_4, siaT_11, siaT_12, uspG_2, siaT_13, CUI01142.1, CUI01143.1, dctP_3, CUI01448.1, siaT_14, CUI01450.1, CUI01451.1, rhaS_2, CUI01455.1, CUI01456.1, dctP_4, yiaM, siaT_15 -> Mixed, incl. TRAP transporter, small membrane protein DctQ, and TRAP transporter large membrane protein DctM
CUH99515.1, yabJ_3, hcnB, CUH99518.1, hcnC, dctP_1, siaT_3, CUH99522.1, hcaR_2, mdlB_2, ComE, ComD, uspG_1, tdh_1, gno, siaT_9, siaT_10, yiaO_2, CUI00587.1, ccpA, siaP_4, siaT_11, siaT_12, uspG_2, siaT_13, CUI01142.1, CUI01143.1, dctP_3, CUI01448.1, siaT_14, CUI01450.1, CUI01451.1, dctP_4, yiaM, siaT_15 -> Mixed, incl. TRAP transporter, small membrane protein DctQ, and TRAP transporter large membrane protein DctM
topA, holB, CUH98036.1, recJ, dnaG, uvrD, recN, dnaX, uvrC, CUH99128.1, dnaN, recQ_2, polA, dnaE2_1, CUH99262.1, xseA, dnaE2_2, dnaE1, uvrB, deaD, CUI00452.1, rapA, priA, ruvC, ruvA, ruvB, ssb, ligA, recG, mfd, recA, lexA, uvrA, mutS, dnaQ, xseB, dnaA, mutL, radA, dnaB, CUI02148.1 -> Homologous recombination, and DNA repair
mdlB_2, ComE, ComD, uspG_1, tdh_1, gno, siaT_9, siaT_10, yiaO_2, CUI00587.1, ccpA, siaP_4, siaT_11, siaT_12, uspG_2, siaT_13, CUI01142.1, CUI01143.1, dctP_3, CUI01448.1, siaT_14, CUI01450.1, CUI01451.1, dctP_4, yiaM, siaT_15 -> Mixed, incl. TRAP transporter, small membrane protein DctQ, and TRAP transporter large membrane protein DctM
siaP_4, siaT_11, siaT_12, uspG_2, siaT_13, CUI01142.1, CUI01143.1, dctP_3, CUI01448.1, siaT_14, CUI01450.1, CUI01451.1, dctP_4, yiaM, siaT_15 -> Mixed, incl. TRAP transporter, small membrane protein DctQ, and TRAP transporter large membrane protein DctM
siaP_4, siaT_11, siaT_12, uspG_2, dctP_4, yiaM, siaT_15 -> Mixed, incl. TRAP transporter solute receptor, DctP family, and TRAP transporter, small membrane protein DctQ
topA, recJ, dnaG, uvrD, recN, uvrC, recQ_2, polA, uvrB, deaD, CUI00452.1, rapA, priA, ruvC, ruvA, ruvB, ssb, ligA, recG, mfd, recA, lexA, uvrA, mutS, dnaA, mutL, radA, dnaB -> DNA repair, and DNA helicase activity
dctP_3, CUI01448.1, siaT_14, CUI01450.1, CUI01451.1 -> Mixed, incl. Thioesterase domain, and TRAP transporter, small membrane protein DctQ
topA, uvrD, recN, uvrC, recQ_2, polA, uvrB, deaD, CUI00452.1, rapA, ruvC, ruvA, ruvB, ligA, recG, mfd, recA, lexA, uvrA, mutS, mutL, radA -> DNA repair, and Helicase activity
mdlB_2, ComE, ComD, uspG_1, tdh_1, gno, siaT_9, siaT_10, yiaO_2, CUI00587.1, ccpA -> Mixed, incl. Organic phosphonate biosynthetic process, and Threonine catabolic process
tdh_1, gno, siaT_9, siaT_10, yiaO_2, CUI00587.1 -> Mixed, incl. Threonine catabolic process, and TRAP transporter, small membrane protein DctQ
uvrD, recN, uvrC, uvrB, ruvC, ruvA, ruvB, ligA, recG, mfd, recA, lexA, uvrA, radA -> SOS response, and ATP-dependent DNA helicase RecG/Transcription-repair-coupling factor
yabJ_3, hcnB, CUH99518.1, hcnC, dctP_1, siaT_3, CUH99522.1, hcaR_2 -> Mixed, incl. RutC family, YoaB-like, and Flavin containing amine oxidoreductase
recN, uvrC, uvrB, mfd, recA, lexA, uvrA, radA -> SOS response, and Damaged DNA binding
siaT_7, CUI00100.1, CUI00101.1, CUI00102.1, CUI00103.1, CUI00104.1, CUI00105.1, pucI_1, CUI00107.1, lutR_1, rhaS_2, CUI01455.1, CUI01456.1 -> Mostly uncharacterized, incl. Purine-cytosine permease, and Flavin monooxygenase FMO
siaT_7, CUI00100.1, CUI00101.1, CUI00102.1, CUI00103.1, CUI00104.1, CUI00105.1 -> Mixed, incl. Tryptophan catabolic process to kynurenine, and Protein of unknown function DUF6537
CUH98073.1, pxpA, kipA, kipI, siaT_4, CUH99550.1, siaP_2, CUH99552.1, CUH99777.1, nthB, NthA, siaT_8, CUI00110.1, siaP_3, CUI00333.1, nreC, degS, CUI02058.1, CUI02059.1, siaT_16, vraR, CUI02160.1 -> Mixed, incl. C4-dicarboxylate transport, and Nitrile hydratase activity
CUH98073.1, siaT_8, CUI00110.1, siaP_3, nreC, degS, CUI02058.1, CUI02059.1, siaT_16, vraR, CUI02160.1 -> Mixed, incl. Solute binding protein, TakP-like, and C4-dicarboxylate transport
nreC, degS, CUI02058.1, CUI02059.1, siaT_16 -> Mixed, incl. Single Cache domain 2, and Solute binding protein, TakP-like
pxpA, kipA, kipI, siaT_4, CUH99550.1, siaP_2, CUH99552.1 -> Mixed, incl. Cyclophilin-like domain superfamily, and Glycoside hydrolase/deacetylase, beta/alpha-barrel
CUH98212.1, CUH98534.1, CUH98535.1, siaT_1, dadA_1, CUH98538.1, csd_1, kce_2, tpa_3, CUH99567.1, yjiR_3, yiaO_1, CUH99570.1, siaT_5, nhaX, EutA, EutC, pepQ_1, DoeB, lrp_9, gabD_3, tpa_5, yxeP_1, ygeX, pepQ_2, CUI00199.1, betC_2, maiA, racX, CUI00877.1, CUI00878.1, uspF_3 -> Mixed, incl. Asp/Glu/Hydantoin racemase, and Tripartite ATP-independent periplasmic transporter, DctM component
CUH98212.1, CUH99567.1, yjiR_3, yiaO_1, CUH99570.1, siaT_5, nhaX, EutA, EutC, pepQ_1, DoeB, lrp_9, gabD_3, tpa_5, yxeP_1, ygeX, pepQ_2, CUI00199.1, betC_2, maiA, racX -> Mixed, incl. Asp/Glu/Hydantoin racemase, and Dipeptidase
yiaO_1, CUH99570.1, siaT_5, nhaX, EutC, pepQ_1, DoeB, lrp_9 -> Mixed, incl. Dipeptidase, and Succinylglutamate desuccinylase/aspartoacylase
yxeP_1, ygeX, pepQ_2, CUI00199.1, betC_2 -> Mixed, incl. Dipeptidase, and Sulfatase, N-terminal
CUH98534.1, CUH98535.1, siaT_1, dadA_1, CUH98538.1, csd_1, kce_2, tpa_3, CUI00877.1, CUI00878.1, uspF_3 -> Mixed, incl. TRAP transporter solute receptor, TAXI family, and TRAP C4-dicarboxylate transport system permease, fused DctM-DctQ
CUH98534.1, CUH98535.1, siaT_1, dadA_1, CUH98538.1 -> Mixed, incl. TRAP transporter solute receptor, TAXI family, and TRAP C4-dicarboxylate transport system permease, fused DctM-DctQ
kce_2, tpa_3, CUI00877.1, CUI00878.1, uspF_3 -> Mixed, incl. TRAP transporter solute receptor, TAXI family, and TRAP C4-dicarboxylate transport system permease, fused DctM-DctQ
CUH98575.1, CUH99619.1, CUH99620.1, CUH99752.1, CUH99962.1, opuD_1, comC, CUH99969.1, CUH99970.1, CUH99971.1, aldHT, CUI00262.1, alsT_1, CUI00285.1, CUI00422.1, CUI00423.1, CUI00425.1, fieF -> Mostly uncharacterized, incl. Symport, and Cation efflux family
CUH99619.1, CUH99620.1, CUH99962.1, opuD_1, comC, CUH99969.1, CUH99970.1, CUH99971.1, aldHT, CUI00285.1 -> Mixed, incl. BCCT transporter family, and Aminoacyl-tRNA editing domain
comC, CUH99969.1, CUH99970.1, CUH99971.1, aldHT -> Mixed, incl. Pentose and glucuronate interconversions, and Metalloexopeptidase activity
CUH98575.1, CUH99752.1, CUI00262.1, alsT_1, CUI00422.1, CUI00423.1, CUI00425.1, fieF -> Mixed, incl. Symport, and Cation efflux family
dgoD_1, ydfH_1, CUH98587.1, rutD, ntaB_1, luxA, betB1, czcO, yabJ_1, CUH98594.1, hcaR_1, antA_2, hmp_3, CUH98801.1, bigR_1, dgoD_2, CUH98809.1, CUH98810.1, pcaB, CUH98812.1, catD, CUH98814.1, CUH98816.1, slyD, pobA, CUH99037.1, fabG_5, CUH99331.1, arsC_1, CUH99333.1, CUH99334.1, ramA_1, yhdE, rng, yacG, CUH99361.1, CUI00485.1, CUI00508.1, pcaR_2, CUI01250.1, stcD, tetR, PcaC, pcaH, pcaG, kce_3, CUI01935.1 -> Mixed, incl. Degradation of aromatic compounds, and Galactose metabolism
ydfH_1, CUH98587.1, rutD, ntaB_1, luxA, betB1, czcO, yabJ_1, CUH98594.1, hcaR_1, antA_2, hmp_3, CUH98801.1, CUH99037.1, fabG_5, CUH99331.1, arsC_1, CUH99333.1, CUH99334.1, ramA_1, yhdE, rng, yacG, stcD, tetR -> Mostly uncharacterized, incl. Nitrogen utilization, and FMN binding
ydfH_1, CUH98587.1, rutD, ntaB_1, luxA, betB1, czcO, yabJ_1, CUH98594.1, hcaR_1, antA_2, hmp_3, CUH98801.1, CUH99037.1, stcD, tetR -> Mostly uncharacterized, incl. Nitrogen utilization, and Luciferase-like monooxygenase
ydfH_1, CUH98587.1, rutD, ntaB_1, luxA, betB1, czcO, yabJ_1, CUH98594.1, hcaR_1 -> Mixed, incl. Nitrogen utilization, and Luciferase-like monooxygenase
CUH98587.1, rutD, ntaB_1, luxA, betB1 -> Mixed, incl. Luciferase-like monooxygenase, and Serine aminopeptidase, S33
antA_2, hmp_3, CUH99037.1, stcD, tetR -> Mixed, incl. Domain of unknown function DUF1989, and Ring hydroxylating alpha subunit (catalytic domain)
